Pentose phosphate pathway in Syntrophus gentianae

Class: Carbohydrate degradation. Proteins placed by automatic annotation (unreviewed entries).

Sub-pathway: D-glyceraldehyde 3-phosphate and beta-D-fructose 6-phosphate from D-ribose 5-phosphate and D-xylulose 5-phosphate (non-oxidative stage)
Step 2 of 3: transaldolase (EC 2.2.1.2). Genes: tal (SAMN04489760_10590, A0A1H7W087)
  D-sedoheptulose 7-phosphate + D-glyceraldehyde 3-phosphate = D-erythrose 4-phosphate + beta-D-fructose 6-phosphate [RHEA:17053]
